# Nutrient uptake > nitrogen assimilation > nitrate uptake system > signalling factor (NRG2)

Organism: Salvia bowleyana
Source: MapMan bin assignment (PLAZA 5.0)

Genes assigned to this bin (3):
- SalBow5G2909
- SalBow5G2839
- SalBow5G3905

Identifier: 25.1.2.2
Parent bin: Nutrient uptake > nitrogen assimilation > nitrate uptake system
